LPS lipid A biosynthesis in Pectobacterium fontis

Class: Bacterial outer membrane biogenesis. Proteins placed by automatic annotation (unreviewed entries).

Member: glucosamine-1-phosphate N-acetyltransferase (EC 2.3.1.157); UDP-N-acetylglucosamine diphosphorylase (EC 2.7.7.23). Genes: glmU (OI69_03785, A0A7V8IL20)
  alpha-D-glucosamine 1-phosphate + acetyl-CoA = N-acetyl-alpha-D-glucosamine 1-phosphate + CoA + H(+) [RHEA:13725]
  N-acetyl-alpha-D-glucosamine 1-phosphate + UTP + H(+) = UDP-N-acetyl-alpha-D-glucosamine + diphosphate [RHEA:13509]
